One carbon pool by folate - Petrotoga mobilis
KEGG pathway pmo00670
Organism: Petrotoga mobilis (Prokaryotes > Bacteria > Thermotogota > Petrotoga)
Genes are placed on KEGG's reference pathway by orthology. The organism may not use every step.
Class: Metabolism > Metabolism of cofactors and vitamins

[C1-unit interconversion, prokaryotes (module M00140, complete in this genome)]
1. Tetrahydrofolate <=> 5,10-Methylenetetrahydrofolate. 5,10-Methylenetetrahydrofolate + Glycine + H2O <=> Tetrahydrofolate + L-Serine (R00945, EC 2.1.2.1). Catalysed by glycine hydroxymethyltransferase: Pmob_1468.
2. 5,10-Methylenetetrahydrofolate <=> 5,10-Methenyltetrahydrofolate. 5,10-Methylenetetrahydrofolate + NADP+ <=> 5,10-Methenyltetrahydrofolate + NADPH (R01220, EC 1.5.1.5). Catalysed by methylenetetrahydrofolate dehydrogenase (NADP+) / methenyltetrahydrofolate cyclohydrolase: Pmob_1757.
3. 5,10-Methenyltetrahydrofolate <=> 10-Formyltetrahydrofolate. 5,10-Methenyltetrahydrofolate + H2O <=> 10-Formyltetrahydrofolate + H+ (R01655, EC 3.5.4.9). Catalysed by methylenetetrahydrofolate dehydrogenase (NADP+) / methenyltetrahydrofolate cyclohydrolase: Pmob_1757; methenyltetrahydrofolate cyclohydrolase: Pmob_1031.
4. 10-Formyltetrahydrofolate <=> Tetrahydrofolate. Tetrahydrofolate + Formate + ATP <=> ADP + Orthophosphate + 10-Formyltetrahydrofolate (R00943, EC 6.3.4.3). Catalysed by formate--tetrahydrofolate ligase: Pmob_1756.

[Methionine degradation (module M00035, partly present)]
1. L-Methionine => S-Adenosyl-L-methionine. Orthophosphate + Diphosphate + S-Adenosyl-L-methionine <=> ATP + L-Methionine + H2O (R00177, EC 2.5.1.6). Catalysed by S-adenosylmethionine synthetase: Pmob_1383.
2. S-Adenosyl-L-methionine => S-Adenosyl-L-homocysteine. Reaction R04858. No gene is listed for this step.
3. S-Adenosyl-L-homocysteine => L-Homocysteine. S-Adenosyl-L-homocysteine + H2O <=> Adenosine + L-Homocysteine (R00192, EC 3.13.2.1). Catalysed by adenosylhomocysteinase: Pmob_1467.
4. L-Serine + L-Homocysteine => L-Cystathionine. Reaction R01290. No gene is listed for this step.

[Further reactions]
5-Methyltetrahydrofolate <=> Tetrahydrofolate. 5-Methyltetrahydrofolate + L-Homocysteine <=> Tetrahydrofolate + L-Methionine (R00946, EC 2.1.1.13). Catalysed by 5-methyltetrahydrofolate--homocysteine methyltransferase: Pmob_1792.
Tetrahydrofolate <=> 5,10-Methylenetetrahydrofolate. [Protein]-S8-aminomethyldihydrolipoyllysine + Tetrahydrofolate <=> Dihydrolipoylprotein + 5,10-Methylenetetrahydrofolate + Ammonia (R04125, EC 2.1.2.10). Catalysed by glycine cleavage system T protein (aminomethyltransferase): Pmob_1912.
Dihydrofolate <=> Tetrahydrofolate. Tetrahydrofolate + NAD+ <=> Dihydrofolate + NADH + H+ (R00936, EC 1.5.1.3). Catalysed by dihydrofolate reductase: Pmob_0026.
Dihydrofolate <=> Tetrahydrofolate. Tetrahydrofolate + NADP+ <=> Dihydrofolate + NADPH + H+ (R00939, EC 1.5.1.3). Catalysed by dihydrofolate reductase: Pmob_0026.
5,10-Methylenetetrahydrofolate <=> Tetrahydrofolate. 5,10-Methylenetetrahydrofolate + dUMP + NADPH + H+ <=> Tetrahydrofolate + dTMP + NADP+ (R06613, EC 2.1.1.148). Catalysed by thymidylate synthase (FAD): Pmob_1229.
5,10-Methylenetetrahydrofolate => 5-Methyltetrahydrofolate. 5-Methyltetrahydrofolate + NAD+ <=> 5,10-Methylenetetrahydrofolate + NADH + H+ (R07168, EC 1.5.1.54). Catalysed by methylenetetrahydrofolate reductase (NADH): Pmob_0318.
5,10-Methenyltetrahydrofolate => Folinic acid. Folinic acid <=> 5,10-Methenyltetrahydrofolate + H2O (R02300, EC 2.1.2.10). Catalysed by glycine cleavage system T protein (aminomethyltransferase): Pmob_1912.
Folinic acid => 5,10-Methenyltetrahydrofolate. ATP + Folinic acid + H+ <=> ADP + Orthophosphate + 5,10-Methenyltetrahydrofolate (R02301, EC 6.3.3.2). Catalysed by glutamate formiminotransferase / 5-formyltetrahydrofolate cyclo-ligase: Pmob_0241, Pmob_1367.
5-Formiminotetrahydrofolate <=> Tetrahydrofolate. 5-Formiminotetrahydrofolate + L-Glutamate <=> Tetrahydrofolate + N-Formimino-L-glutamate (R02287, EC 2.1.2.5). Catalysed by glutamate formiminotransferase / 5-formyltetrahydrofolate cyclo-ligase: Pmob_0241, Pmob_1367.
5,10-Methenyltetrahydrofolate => Tetrahydrofolate. 5'-Phosphoribosylglycinamide + 5,10-Methenyltetrahydrofolate + H2O <=> 5'-Phosphoribosyl-N-formylglycinamide + Tetrahydrofolate (R04326, EC 2.1.2.2). Catalysed by phosphoribosylglycinamide formyltransferase 1: Pmob_1778.
Folinic acid => Tetrahydrofolate. Folinic acid + L-Glutamate <=> Tetrahydrofolate + N-Formyl-L-glutamate (R03189, EC 2.1.2.5). Catalysed by glutamate formiminotransferase / 5-formyltetrahydrofolate cyclo-ligase: Pmob_0241, Pmob_1367.
10-Formyltetrahydrofolate <=> Tetrahydrofolate. 10-Formyltetrahydrofolate + 5'-Phosphoribosylglycinamide <=> Tetrahydrofolate + 5'-Phosphoribosyl-N-formylglycinamide (R04325, EC 2.1.2.2). Catalysed by phosphoribosylglycinamide formyltransferase 1: Pmob_1778.
10-Formyltetrahydrofolate <=> Tetrahydrofolate. 10-Formyltetrahydrofolate + 1-(5'-Phosphoribosyl)-5-amino-4-imidazolecarboxamide <=> Tetrahydrofolate + 1-(5'-Phosphoribosyl)-5-formamido-4-imidazolecarboxamide (R04560, EC 2.1.2.3). Catalysed by phosphoribosylaminoimidazolecarboxamide formyltransferase / IMP cyclohydrolase: Pmob_1660, Pmob_1777.
Folate => Tetrahydrofolate. Tetrahydrofolate + 2 NAD+ <=> Folate + 2 NADH + 2 H+ (R00937, EC 1.5.1.3). Catalysed by dihydrofolate reductase: Pmob_0026.
Folate => Tetrahydrofolate. Tetrahydrofolate + 2 NADP+ <=> Folate + 2 NADPH + 2 H+ (R00940, EC 1.5.1.3). Catalysed by dihydrofolate reductase: Pmob_0026.
Folate <=> Dihydrofolate. Dihydrofolate + NAD+ <=> Folate + NADH + H+ (R02235, EC 1.5.1.3). Catalysed by dihydrofolate reductase: Pmob_0026.
Folate <=> Dihydrofolate. Dihydrofolate + NADP+ <=> Folate + NADPH + H+ (R02236, EC 1.5.1.3). Catalysed by dihydrofolate reductase: Pmob_0026.

[Other genes on the map]
Pmob_1913: Glycine dehydrogenase (decarboxylating) [K00282; EC 1.4.4.2]
Pmob_1914: Glycine dehydrogenase (decarboxylating) [K00283; EC 1.4.4.2]
Pmob_0839: dihydrolipoamide dehydrogenase [K00382; EC 1.8.1.4]
Pmob_0244: glycine cleavage system H protein [K02437]

[Modules complete in this genome]
C1-unit interconversion, prokaryotes (M00140)
Glycine cleavage system (M00621)
